Cytoskeleton organisation > microfilament network > actin polymerisation > SCAR/WAVE ARP2/3-activating complex > component PIROGI
Lotus japonicus, MapMan bin assignment (MapMan store resource 543)

Identifier: 20.2.2.2.1
Parent bin: Cytoskeleton organisation > microfilament network > actin polymerisation > SCAR/WAVE ARP2/3-activating complex

Genes assigned to this bin (1):
- lotjagi1g1v0787200
